MapMan bin: Coenzyme metabolism > coenzyme A biosynthesis > pantothenate kinase
Species: Medicago truncatula
Database: MapMan bin assignment (PLAZA 5.0)
Identifier: 7.4.2
Parent bin: Coenzyme metabolism > coenzyme A biosynthesis

Genes assigned to this bin (2):
- Medtr3g077740
- Medtr8g064850
